Organism: Beta vulgaris subsp. vulgaris
Source: MapMan bin assignment (MapMan store resource 534)

Genes assigned to this bin (1):
- bv6_132740_gqkf

MapMan bin: Multi-process regulation > retrograde signalling > inositol-polyphosphate 1-phosphatase (SAL)
Identifier: 27.15.2
Parent bin: Multi-process regulation > retrograde signalling
